Pentose phosphate pathway in Dickeya solani IPO 2222
Subsystem of EMBL GEMs Dickeya solani IPO 2222, a genome-scale metabolic model of Dickeya solani IPO 2222. It holds 11 reactions and 12 genes.
The model file names no subsystems; reactions are grouped by the subsystem or pathway that their identifiers have in BiGG, VMH, KEGG or MetaCyc, so a group may be only a fragment of its pathway.

1. 2-dehydro-3-deoxy-phosphogluconate aldolase (EDA), EC 4.1.2.55
   2-Dehydro-3-deoxy-D-gluconate 6-phosphate => Glyceraldehyde 3-phosphate + Pyruvate  (cytosol)
   Genes: A4U42_RS19075

2. Transaldolase (TALA), EC 2.2.1.2
   Glyceraldehyde 3-phosphate + Sedoheptulose 7-phosphate <=> D-Erythrose 4-phosphate + D-Fructose 6-phosphate  (cytosol)
   Genes: tal or tal

3. Sedoheptulose 1,7-bisphosphate D-glyceraldehyde-3-phosphate-lyase (FBA3), EC 4.1.2.13
   Sedoheptulose 1,7-bisphosphate <=> Dihydroxyacetone phosphate + D-Erythrose 4-phosphate  (cytosol)
   Genes: fbaA

4. Transketolase (TKT2), EC 2.2.1.1
   D-Erythrose 4-phosphate + D-Xylulose 5-phosphate <=> D-Fructose 6-phosphate + Glyceraldehyde 3-phosphate  (cytosol)
   Genes: tkt or (A4U42_RS11315 and A4U42_RS11310)

5. Transketolase (TKT1), EC 2.2.1.1
   Alpha-D-Ribose 5-phosphate + D-Xylulose 5-phosphate <=> Glyceraldehyde 3-phosphate + Sedoheptulose 7-phosphate  (cytosol)
   Genes: tkt or (A4U42_RS11315 and A4U42_RS11310)

6. Phosphofructokinase (s7p) (PFK_3), EC 2.7.1.11
   ATP + Sedoheptulose 7-phosphate => ADP + H+ + Sedoheptulose 1,7-bisphosphate  (cytosol)
   Genes: pfkA

7. Glucose 6-phosphate dehydrogenase (G6PDH2r), EC 1.1.1.49
   D-Glucose 6-phosphate + Nicotinamide adenine dinucleotide phosphate <=> 6-phospho-D-glucono-1,5-lactone + H+ + Nicotinamide adenine dinucleotide phosphate - reduced  (cytosol)
   Genes: zwf

8. 6-phosphogluconolactonase (PGL), EC 3.1.1.31
   6-phospho-D-glucono-1,5-lactone + H2O => 6-Phospho-D-gluconate + H+  (cytosol)
   Genes: pgl

9. Phosphogluconate dehydrogenase (GND), EC 1.1.1.44
   6-Phospho-D-gluconate + Nicotinamide adenine dinucleotide phosphate => CO2 + Nicotinamide adenine dinucleotide phosphate - reduced + D-Ribulose 5-phosphate  (cytosol)
   Genes: gndA

10. Ribulose 5-phosphate 3-epimerase (RPE), EC 5.1.3.1
   D-Ribulose 5-phosphate <=> D-Xylulose 5-phosphate  (cytosol)
   Genes: rpe

11. Ribose-5-phosphate isomerase (RPI), EC 5.3.1.6
   Alpha-D-Ribose 5-phosphate <=> D-Ribulose 5-phosphate  (cytosol)
   Genes: rpiA